EMBL GEMs Lutispora thermophila DSM 19022: Valine, leucine and isoleucine degradation
Organism: Lutispora thermophila DSM 19022
3 reactions and 1 gene.
The model file names no subsystems; reactions are grouped by the subsystem or pathway that their identifiers have in BiGG, VMH, KEGG or MetaCyc, so a group may be only a fragment of its pathway.

1. 2 Methylprop 2 enoyl CoA  2 Methylbut 2 enoyl CoA, EC 4.2.1.17
   H2O + Trans-2-Methylbut-2-enoyl-CoA <=> (S)-3-Hydroxy-2-methylbutyryl-CoA  (cytosol)

2. 3 hydroxyacyl CoA dehydrogenase  2 Methylacetoacetyl CoA, EC 1.1.1.35
   NAD+ + (S)-3-Hydroxy-2-methylbutyryl-CoA <=> H+ + NADH + 2-Methyl-3-acetoacetyl-CoA  (cytosol)

3. 2-Methylacetyl-CoA thiolase, EC 2.3.1.9
   CoA + 2-Methyl-3-acetoacetyl-CoA => Acetyl-CoA + Propanoyl-CoA  (cytosol)
   Genes: WP_073025360.1